Pathway: Flagellar assembly - Sphingomonas morindae
KEGG pathway smor02040
Organism: Sphingomonas morindae (Prokaryotes > Bacteria > Alphaproteobacteria > Sphingomonas)
Genes are placed on KEGG's reference pathway by orthology. The organism may not use every step.
Only part of this genome's gene assignments is listed here.
Class: Cellular Processes > Cell motility

Genes
* flgC (LHA26_04505): flagellar basal-body rod protein FlgC [K02388]
* flgC (LHA26_11860): flagellar basal-body rod protein FlgC [K02388]
* flgF (LHA26_04520): flagellar basal-body rod protein FlgF [K02391]
* flgG (LHA26_04525): flagellar basal-body rod protein FlgG [K02392]
* flgG (LHA26_11745): flagellar basal-body rod protein FlgG [K02392]
* flgM (LHA26_03880): negative regulator of flagellin synthesis FlgM [K02398]
* flgM (LHA26_04480): negative regulator of flagellin synthesis FlgM [K02398]
* flhA (LHA26_01940): flagellar biosynthesis protein FlhA [K02400]
* flhA (LHA26_04465): flagellar biosynthesis protein FlhA [K02400]
* LHA26_15100: flagellin [K02406]
* fliD (LHA26_02780): flagellar hook-associated protein 2 [K02407]
* fliF (LHA26_01955): flagellar M-ring protein FliF [K02409]
* fliF (LHA26_04430): flagellar M-ring protein FliF [K02409]
* fliG (LHA26_01965): flagellar motor switch protein FliG [K02410]
* fliG (LHA26_04425): flagellar motor switch protein FliG [K02410]
* LHA26_04415: FliI/YscN family ATPase [K02412; EC 7.4.2.8]
* fliI (LHA26_11920): flagellar protein export ATPase FliI [K02412; EC 7.4.2.8]
* fliM (LHA26_11760): flagellar motor switch protein FliM [K02416]
* fliN (LHA26_01950): flagellar motor switch protein FliN [K02417]
* fliN (LHA26_04390): flagellar motor switch protein FliN [K02417]
* fliP (LHA26_04380): flagellar biosynthesis protein FliP [K02419]
* fliP (LHA26_11845): flagellar biosynthesis protein FliP [K02419]
* fliQ (LHA26_04375): flagellar biosynthesis protein FliQ [K02420]
* fliR (LHA26_04370): flagellar biosynthesis protein FliR [K02421]
* fliR (LHA26_11875): flagellar biosynthesis protein FliR [K02421]
* rpoD (LHA26_00760): RNA polymerase primary sigma factor [K03086]
* rpoN (LHA26_06875): RNA polymerase sigma-54 factor [K03092]
